A KEGG organism pathway
Organism: Nothoprocta perdicaria (Chilean tinamou) (Eukaryotes > Animals > Birds > Palaeognathae)
Projected from a reference pathway through KEGG orthologs, so not all of it need apply to this organism.

[Reaction sequence 1]
(1) Pyruvate + Thiamin diphosphate => 2-(alpha-Hydroxyethyl)thiamine diphosphate. Pyruvate + Thiamin diphosphate <=> 2-(alpha-Hydroxyethyl)thiamine diphosphate + CO2 (R00014, EC 1.2.4.1). Catalysed by pyruvate dehydrogenase E1 component subunit alpha: PDHA1 (112958291); pyruvate dehydrogenase E1 component subunit beta: PDHB (112958633).
(2) 2-(alpha-Hydroxyethyl)thiamine diphosphate + Enzyme N6-(lipoyl)lysine <=> [Dihydrolipoyllysine-residue acetyltransferase] S-acetyldihydrolipoyllysine + Thiamin diphosphate (R03270, EC 1.2.4.1). Catalysed by pyruvate dehydrogenase E1 component subunit alpha: PDHA1; pyruvate dehydrogenase E1 component subunit beta: PDHB.
(3) [Dihydrolipoyllysine-residue acetyltransferase] S-acetyldihydrolipoyllysine <=> Acetyl-CoA + Enzyme N6-(dihydrolipoyl)lysine. Acetyl-CoA + Enzyme N6-(dihydrolipoyl)lysine <=> CoA + [Dihydrolipoyllysine-residue acetyltransferase] S-acetyldihydrolipoyllysine (R02569, EC 2.3.1.12). Catalysed by pyruvate dehydrogenase E2 component (dihydrolipoyllysine-residue acetyltransferase): DLAT (112948717).
Alternative to steps 1-3: Pyruvate => Acetyl-CoA. Pyruvate + CoA + NAD+ <=> Acetyl-CoA + CO2 + NADH + H+ (R00209, EC 1.2.1.104). Catalysed by pyruvate dehydrogenase E1 component subunit alpha: PDHA1; pyruvate dehydrogenase E1 component subunit beta: PDHB; dihydrolipoyl dehydrogenase: DLD (112953330); pyruvate dehydrogenase E2 component (dihydrolipoyllysine-residue acetyltransferase): DLAT.
(4) Enzyme N6-(dihydrolipoyl)lysine <=> Enzyme N6-(lipoyl)lysine. Enzyme N6-(dihydrolipoyl)lysine + NAD+ <=> Enzyme N6-(lipoyl)lysine + NADH + H+ (R07618, EC 1.8.1.4). Catalysed by dihydrolipoyl dehydrogenase: DLD.

[Further reactions]
(S)-Malate <=> Pyruvate + CO2. (S)-Malate + NADP+ <=> Pyruvate + CO2 + NADPH + H+ (R00216, EC 1.1.1.40). Catalysed by malate dehydrogenase (oxaloacetate-decarboxylating)(NADP+): ME3 (112943693), ME1 (112946553).
Oxaloacetate <=> (S)-Malate. (S)-Malate + NAD+ <=> Oxaloacetate + NADH + H+ (R00342, EC 1.1.1.37). Catalysed by malate dehydrogenase: MDH1 (112942924); malate dehydrogenase: MDH2 (112945372).
Phosphoenolpyruvate => Pyruvate. ATP + Pyruvate <=> ADP + Phosphoenolpyruvate (R00200, EC 2.7.1.40). Catalysed by pyruvate kinase: PKM (112952286).
Acetyl phosphate => Acetate. Acetyl phosphate + H2O <=> Acetate + Orthophosphate (R00317, EC 3.6.1.7). Catalysed by acylphosphatase: ACYP2 (112942798), ACYP1 (112958005).
Acetyl-CoA => Acetate. Acetyl-CoA + H2O <=> CoA + Acetate (R00227, EC 3.1.2.1). Catalysed by acetyl-CoA hydrolase: ACOT12 (112946777).
Acetate <=> Acetyl adenylate. ATP + Acetate <=> Diphosphate + Acetyl adenylate (R00316, EC 6.2.1.1). Catalysed by acetyl-CoA synthetase: ACSS1 (112949337), ACSS2 (112949655), 112957965.
Acetyl adenylate <=> Acetyl-CoA. Acetyl adenylate + CoA <=> AMP + Acetyl-CoA (R00236, EC 6.2.1.1). Catalysed by acetyl-CoA synthetase: ACSS1, ACSS2, 112957965.
Acetyl-CoA => Acetoacetyl-CoA. 2 Acetyl-CoA <=> CoA + Acetoacetyl-CoA (R00238, EC 2.3.1.9). Catalysed by acetyl-CoA C-acetyltransferase: ACAT1 (112943766), ACAT2 (112951966).
(S)-Malate <=> Pyruvate. (S)-Malate + NAD+ <=> Pyruvate + CO2 + NADH + H+ (R00214, EC 1.1.1.38). Catalysed by malate dehydrogenase (oxaloacetate-decarboxylating): ME2 (112947909).
Acetyl-CoA => Malonyl-CoA. ATP + Acetyl-CoA + HCO3- <=> ADP + Orthophosphate + Malonyl-CoA (R00742, EC 6.4.1.2). Catalysed by acetyl-CoA carboxylase / biotin carboxylase 2: ACACB (112945200); acetyl-CoA carboxylase / biotin carboxylase 1: ACACA (112954576).
(R)-Lactate => Pyruvate. (R)-Lactate + 2 Ferricytochrome c <=> Pyruvate + 2 Ferrocytochrome c + 2 H+ (R00197, EC 1.1.2.4). Catalysed by D-lactate dehydrogenase (cytochrome): LDHD (112943198).
Phosphoenolpyruvate => Pyruvate. Nucleoside triphosphate + Pyruvate <=> NDP + Phosphoenolpyruvate (R02320, EC 2.7.1.40). Catalysed by pyruvate kinase: PKM.
Oxaloacetate <=> Phosphoenolpyruvate. GTP + Oxaloacetate <=> GDP + Phosphoenolpyruvate + CO2 (R00431, EC 4.1.1.32). Catalysed by phosphoenolpyruvate carboxykinase (GTP): PCK1 (112949472).
Oxaloacetate <=> Phosphoenolpyruvate. ITP + Oxaloacetate <=> IDP + Phosphoenolpyruvate + CO2 (R00726, EC 4.1.1.32). Catalysed by phosphoenolpyruvate carboxykinase (GTP): PCK1.
(S)-Malate <=> Fumarate. (S)-Malate <=> Fumarate + H2O (R01082, EC 4.2.1.2). Catalysed by fumarate hydratase, class II: FH (112947531).
(S)-Lactate <=> Pyruvate. (S)-Lactate + NAD+ <=> Pyruvate + NADH + H+ (R00703, EC 1.1.1.27). Catalysed by L-lactate dehydrogenase: LDHB (112944370), LDHA (112951460).
Ethanol <=> Acetaldehyde. Ethanol + NADP+ <=> Acetaldehyde + NADPH + H+ (R00746, EC 1.1.1.2). Catalysed by alcohol dehydrogenase (NADP+): AKR1A1 (112942626).
Acetaldehyde <=> Acetate. Acetaldehyde + NAD+ + H2O <=> Acetate + NADH + H+ (R00710, EC 1.2.1.3). Catalysed by aldehyde dehydrogenase (NAD+): ALDH3A2 (112954718), ALDH2 (112949384); aldehyde dehydrogenase family 9 member A1: ALDH9A1 (112950395); aldehyde dehydrogenase family 7 member A1: ALDH7A1 (112953492).
Ethanol <=> Acetaldehyde. Ethanol + NAD+ <=> Acetaldehyde + NADH + H+ (R00754, EC 1.1.1.1). Catalysed by S-(hydroxymethyl)glutathione dehydrogenase / alcohol dehydrogenase: ADH5 (112952007).
(R)-S-Lactoylglutathione => (R)-Lactate. (R)-S-Lactoylglutathione + H2O <=> Glutathione + (R)-Lactate (R01736, EC 3.1.2.6). Catalysed by hydroxyacylglutathione hydrolase: HAGH (112959910).
(R)-Lactaldehyde <=> Methylglyoxal. (R)-Lactaldehyde + NAD+ <=> Methylglyoxal + NADH + H+ (R02527, EC 1.1.1.79). Catalysed by glyoxylate/hydroxypyruvate reductase: 112946269, GRHPR (112946279).
(R)-S-Lactoylglutathione <=> Methylglyoxal. (R)-S-Lactoylglutathione <=> Glutathione + Methylglyoxal (R02530, EC 4.4.1.5). Catalysed by lactoylglutathione lyase: GLO1 (112942978).

[Compounds on the reference map, across all species]
Pyruvate; Acetyl-CoA; Acetate; Oxaloacetate; Succinate; Formate; Thiamin diphosphate; Phosphoenolpyruvate; Malonyl-CoA; Acetaldehyde; Fumarate; (S)-Malate; (S)-Lactate; Acetyl phosphate; (R)-Lactate; Acetoacetyl-CoA; (S)-Lactaldehyde; Ethanol; Methylglyoxal; (R)-Lactaldehyde; (R)-2-Hydroxybutane-1,2,4-tricarboxylate; (R)-2-Ethylmalate; alpha-Isopropylmalate; Acetylenedicarboxylate; (R)-S-Lactoylglutathione; 2-Hydroxyethylenedicarboxylate; 2-(alpha-Hydroxyethyl)thiamine diphosphate; Acetyl adenylate; 2-Propylmalate; Enzyme N6-(lipoyl)lysine; Enzyme N6-(dihydrolipoyl)lysine; [Dihydrolipoyllysine-residue acetyltransferase] S-acetyldihydrolipoyllysine

This pathway is Pyruvate metabolism - Nothoprocta perdicaria (Chilean tinamou).
KEGG pathway npd00620
Class: Metabolism > Carbohydrate metabolism

[Modules complete in this genome]
Pyruvate oxidation, pyruvate => acetyl-CoA (M00307)

[Related pathways]
Glycolysis / Gluconeogenesis; Citrate cycle (TCA cycle); Fatty acid biosynthesis; Alanine, aspartate and glutamate metabolism; Glycine, serine and threonine metabolism; Valine, leucine and isoleucine biosynthesis; Glyoxylate and dicarboxylate metabolism; Propanoate metabolism; Butanoate metabolism; Nicotinate and nicotinamide metabolism
